Cell cycle organisation > mitosis and meiosis > sister chromatid separation > cohesin loading > SCC2-SCC4 adherin complex
Trifolium pratense, MapMan bin assignment (PLAZA 5.0)

Identifier: 13.3.4.2.1
Parent bin: Cell cycle organisation > mitosis and meiosis > sister chromatid separation > cohesin loading
Child terms with annotated genes: Cell cycle organisation > mitosis and meiosis > sister chromatid separation > cohesin loading > SCC2-SCC4 adherin complex > adherin (SCC2) (2); Cell cycle organisation > mitosis and meiosis > sister chromatid separation > cohesin loading > SCC2-SCC4 adherin complex > adherin (SCC4) (1)

Cell cycle organisation > mitosis and meiosis > sister chromatid separation > cohesin loading > SCC2-SCC4 adherin complex > adherin (SCC2) (2):
- TPR.G10018
- TPR.G30761

Cell cycle organisation > mitosis and meiosis > sister chromatid separation > cohesin loading > SCC2-SCC4 adherin complex > adherin (SCC4) (1):
- TPR.G15403
